MapMan bin: Protein biosynthesis > ribosome biogenesis > large ribosomal subunit (LSU) > LSU processome > pre-60S ribosomal subunit nuclear export
Species: Saccharum spontaneum
Database: MapMan bin assignment (PLAZA 5.0)
Identifier: 17.1.2.2.2
Parent bin: Protein biosynthesis > ribosome biogenesis > large ribosomal subunit (LSU) > LSU processome
Child terms with annotated genes: Protein biosynthesis > ribosome biogenesis > large ribosomal subunit (LSU) > LSU processome > pre-60S ribosomal subunit nuclear export > NOC export complexes (12); Protein biosynthesis > ribosome biogenesis > large ribosomal subunit (LSU) > LSU processome > pre-60S ribosomal subunit nuclear export > export factor (ARX1) (6); Protein biosynthesis > ribosome biogenesis > large ribosomal subunit (LSU) > LSU processome > pre-60S ribosomal subunit nuclear export > export factor (Bud20) (4); Protein biosynthesis > ribosome biogenesis > large ribosomal subunit (LSU) > LSU processome > pre-60S ribosomal subunit nuclear export > ATP-dependent export factor (MDN1) (5); Protein biosynthesis > ribosome biogenesis > large ribosomal subunit (LSU) > LSU processome > pre-60S ribosomal subunit nuclear export > export factor (NMD3) (3); Protein biosynthesis > ribosome biogenesis > large ribosomal subunit (LSU) > LSU processome > pre-60S ribosomal subunit nuclear export > export factor (MRT4) (4)

Protein biosynthesis > ribosome biogenesis > large ribosomal subunit (LSU) > LSU processome > pre-60S ribosomal subunit nuclear export > NOC export complexes (12):
Sspon.01G0012490-2B, Sspon.01G0012490-3C, Sspon.01G0020490-1A, Sspon.01G0020490-2C, Sspon.01G0020490-3D, Sspon.01G0055360-1C, Sspon.05G0020070-1A, Sspon.05G0020070-2C, Sspon.05G0020070-3D, Sspon.08G0015360-1A, Sspon.08G0015360-1P, Sspon.08G0015370-3D

Protein biosynthesis > ribosome biogenesis > large ribosomal subunit (LSU) > LSU processome > pre-60S ribosomal subunit nuclear export > export factor (ARX1) (6):
Sspon.07G0010050-1A, Sspon.07G0010050-1P, Sspon.07G0010050-1T, Sspon.07G0010050-2B, Sspon.07G0010050-3C, Sspon.07G0010050-4D

Protein biosynthesis > ribosome biogenesis > large ribosomal subunit (LSU) > LSU processome > pre-60S ribosomal subunit nuclear export > export factor (Bud20) (4):
- Sspon.06G0004640-4D
- Sspon.06G0004640-1A
- Sspon.06G0004640-3C
- Sspon.06G0004640-2B

Protein biosynthesis > ribosome biogenesis > large ribosomal subunit (LSU) > LSU processome > pre-60S ribosomal subunit nuclear export > ATP-dependent export factor (MDN1) (5):
- Sspon.07G0005710-2C
- Sspon.07G0005720-1A
- Sspon.07G0005720-2B
- Sspon.07G0005720-3C
- Sspon.07G0035700-1D

Protein biosynthesis > ribosome biogenesis > large ribosomal subunit (LSU) > LSU processome > pre-60S ribosomal subunit nuclear export > export factor (NMD3) (3):
Sspon.01G0053970-1C, Sspon.01G0053970-2D, Sspon.03G0026190-1B

Protein biosynthesis > ribosome biogenesis > large ribosomal subunit (LSU) > LSU processome > pre-60S ribosomal subunit nuclear export > export factor (MRT4) (4):
- Sspon.05G0021500-1A
- Sspon.05G0021500-1P
- Sspon.05G0021500-3D
- Sspon.05G0021500-2B
